# Protein homeostasis > protein quality control > ER Quality Control (ERQC) machinery > BiP chaperone system > co-chaperone (ERdj3a)

Organism: Marchantia polymorpha
Source: MapMan bin assignment (MapMan store resource 538)

Genes assigned to this bin (1):
- mapoly0184s0019

Identifier: 19.1.1.2.2
Parent bin: Protein homeostasis > protein quality control > ER Quality Control (ERQC) machinery > BiP chaperone system
